Path2Models BMID000000141000: Vitamin B6 metabolism
Organism: Ostreococcus lucimarinus (strain CCE9901)
3 reactions and 5 genes.
The model assigns no subsystems; reactions are grouped by the KEGG pathway of their KEGG reaction, so a group may be only a fragment of its pathway. Arrows are two-way because the pipeline did not curate directions.

- H2O + 4-(phosphonooxy)-L-threonine <=> 4-hydroxy-L-threonine + phosphate in the intracellular. O-Phospho-4-hydroxy-L-threonine phospho-lyase (adding water) (EC 4.2.3.1), encoded by OSTLU_32331 or OSTLU_37018.
- 2-oxoglutarate + 4-(phosphonooxy)-L-threonine <=> (R)-3-hydroxy-2-oxo-4-(phosphonatoooxy)butanoate + L-glutamate in the intracellular. O-Phospho-4-hydroxy-L-threonine:2-oxoglutarate aminotransferase (EC 2.6.1.52), encoded by OSTLU_12357.
- H(+) + pyridoxal 5'-phosphate + 3 H2O + L-glutamate + phosphate <=> D-ribulose 5-phosphate(2-) + L-glutamine zwitterion + D-glyceraldehyde 3-phosphate in the intracellular. Pyridoxal 5-phosphate synthase (EC 4.3.3.6), encoded by OSTLU_7092 or OSTLU_45279.

Genes: OSTLU_7092, OSTLU_45279, OSTLU_32331, OSTLU_37018, OSTLU_12357